Target: FAM167B
Organism: Homo sapiens
Evidence: text mining, prediction, high-throughput screens or automatic expansion of pathway diagrams; not curated as such by hand
Identifier: Q9BTA0
Protein name: Protein FAM167B

Text-mined or predicted regulation:
Transcription factors without a cited paper, each regulates transcription of FAM167B: CTCF, ETS1, MITF [PAZAR, DoRothEA confidence D]; STAT1 [ENCODE-proximal, PAZAR, DoRothEA confidence D]; TCF12 [ENCODE-proximal]